Organism: Galbibacter orientalis DSM 19592. Proteins placed by automatic annotation (unreviewed entries).

Sub-pathway: 1-deoxy-D-xylulose 5-phosphate from D-glyceraldehyde 3-phosphate and pyruvate
Step 1 of 1: 1-deoxy-D-xylulose-5-phosphate synthase (EC 2.2.1.7). Genes: dxs (JoomaDRAFT_1489, I3C4G1)
  D-glyceraldehyde 3-phosphate + pyruvate + H(+) = 1-deoxy-D-xylulose 5-phosphate + CO2 [RHEA:12605]

Pathway: 1-deoxy-D-xylulose 5-phosphate biosynthesis (metabolic intermediate biosynthesis) in Galbibacter orientalis DSM 19592.
